L-phenylalanine degradation in Euzebya pacifica

Class: Amino-acid degradation. Proteins placed by automatic annotation (unreviewed entries).

Other members. Genes: DVS28_a0799 (A0A346XTF3)
